Transport, periplasmatic in Fournierella massiliensis DSM 100451
Subsystem of AGORA2 Fournierella massiliensis DSM 100451, a genome-scale metabolic model of Fournierella massiliensis DSM 100451, version 2.01. It holds 230 reactions.

1. 1,2-Diacyl-sn-glycerol (dioctadecanoyl, n-C18:0) diffusion extracellular to periplasm
   1,2-Diacyl-sn-glycerol (dioctadecanoyl, n-C18:0) [extracellular space] <=> 1,2-Diacyl-sn-glycerol (dioctadecanoyl, n-C18:0) [periplasm]

2. 1,2 diacylglycerol transport (extracellular to cytoplasm, n-C18:0), periplasmatic
   1,2-Diacyl-sn-glycerol (dioctadecanoyl, n-C18:0) [periplasm] => 1,2-Diacyl-sn-glycerol (dioctadecanoyl, n-C18:0) [cytosol]

3. 2-Dehydro-3-deoxy-D-gluconate diffusion extracellular to periplasm
   2-Dehydro-3-deoxy-D-gluconate [extracellular space] <=> 2-Dehydro-3-deoxy-D-gluconate [periplasm]

4. 2-dehydro-3-deoxy-D-gluconate transport via proton symport, reversible, periplasmatic
   2-Dehydro-3-deoxy-D-gluconate [periplasm] + H+ [periplasm] <=> 2-Dehydro-3-deoxy-D-gluconate [cytosol] + H+ [cytosol]

5. 4-hydroxybenzoate diffusion extracellular to periplasm
   4-hydroxybenzoate [extracellular space] <=> 4-hydroxybenzoate [periplasm]

6. 4-Hydroxybenzoate transport via proton symport, periplasmatic
   4-hydroxybenzoate [periplasm] + H+ [periplasm] <=> 4-hydroxybenzoate [cytosol] + H+ [cytosol]

7. acetaldehyde diffusion extracellular to periplasm
   Acetaldehyde [extracellular space] <=> Acetaldehyde [periplasm]

8. Acetaldehyde Reversible Transport, periplasmatic
   Acetaldehyde [periplasm] <=> Acetaldehyde [cytosol]

9. N-acetyl-D-glucosamine diffusion extracellular to periplasm
   N-acetyl-D-glucosamine [extracellular space] <=> N-acetyl-D-glucosamine [periplasm]

10. N-Acetyl-D-glucosamine transport via PEP:Pyr PTS, periplasmatic
   N-acetyl-D-glucosamine [periplasm] + Phosphoenolpyruvate [cytosol] => N-acetyl-D-glucosamine 6-phosphate(2-) [cytosol] + Pyruvate [cytosol]

11. acetate diffusion extracellular to periplasm
   Acetate [extracellular space] <=> Acetate [periplasm]

12. Acetate Reversible Transport via Proton Symport, periplasmatic
   Acetate [periplasm] + H+ [periplasm] <=> Acetate [cytosol] + H+ [cytosol]

13. Adenosylcobalamin diffusion extracellular to periplasm
   Adenosylcobalamin [extracellular space] <=> Adenosylcobalamin [periplasm]

14. Adenosylcobalamin transport via ABC system, periplasmatic
   Adenosylcobalamin [periplasm] + ATP [cytosol] + H2O [cytosol] => Adenosylcobalamin [cytosol] + ADP [cytosol] + H+ [cytosol] + phosphate [cytosol]

15. D-alanyl-D-alanine (DalaDala) transport via ABC system, periplasmatic
   D-Alanyl-D-alanine [periplasm] + ATP [cytosol] + H2O [cytosol] => ADP [cytosol] + D-Alanyl-D-alanine [cytosol] + H+ [cytosol] + phosphate [cytosol]

16. L-alanyl-L-aspartate diffusion extracellular to periplasm
   L-alanyl-L-aspartate [extracellular space] <=> L-alanyl-L-aspartate [periplasm]

17. L-alanyl-L-aspartate transport via ABC system, periplasmatic
   L-alanyl-L-aspartate [periplasm] + ATP [cytosol] + H2O [cytosol] => ADP [cytosol] + L-alanyl-L-aspartate [cytosol] + H+ [cytosol] + phosphate [cytosol]

18. L-alanyl-L-glutamine diffusion extracellular to periplasm
   L-alanyl-L-glutamine [extracellular space] <=> L-alanyl-L-glutamine [periplasm]

19. L-alanyl-L-glutamine transport via ABC system, periplasmatic
   L-alanyl-L-glutamine [periplasm] + ATP [cytosol] + H2O [cytosol] => ADP [cytosol] + L-alanyl-L-glutamine [cytosol] + H+ [cytosol] + phosphate [cytosol]

20. L-alanyl-L-glutamate diffusion extracellular to periplasm
   L-alanyl-L-glutamate [extracellular space] <=> L-alanyl-L-glutamate [periplasm]

21. L-alanyl-L-glutamate transport via ABC system, periplasmatic
   L-alanyl-L-glutamate [periplasm] + ATP [cytosol] + H2O [cytosol] => ADP [cytosol] + L-alanyl-L-glutamate [cytosol] + H+ [cytosol] + phosphate [cytosol]

22. L-alanylglycine diffusion extracellular to periplasm
   L-alanylglycine [extracellular space] <=> L-alanylglycine [periplasm]

23. L-alanylglycine transport via ABC system, periplasmatic
   L-alanylglycine [periplasm] + ATP [cytosol] + H2O [cytosol] => ADP [cytosol] + L-alanylglycine [cytosol] + H+ [cytosol] + phosphate [cytosol]

24. L-alanyl-L-histidine diffusion extracellular to periplasm
   L-alanyl-L-histidine [extracellular space] <=> L-alanyl-L-histidine [periplasm]

25. L-alanyl-L-histidine transport via ABC system, periplasmatic
   L-alanyl-L-histidine [periplasm] + ATP [cytosol] + H2O [cytosol] => ADP [cytosol] + L-alanyl-L-histidine [cytosol] + H+ [cytosol] + phosphate [cytosol]

26. L-alanyl-L-leucine diffusion extracellular to periplasm
   L-alanyl-L-leucine [extracellular space] <=> L-alanyl-L-leucine [periplasm]

27. L-alanyl-L-leucine transport via ABC system, periplasmatic
   L-alanyl-L-leucine [periplasm] + ATP [cytosol] + H2O [cytosol] => ADP [cytosol] + L-alanyl-L-leucine [cytosol] + H+ [cytosol] + phosphate [cytosol]

28. L-alanyl-L-threonine diffusion extracellular to periplasm
   L-alanyl-L-threonine [extracellular space] <=> L-alanyl-L-threonine [periplasm]

29. L-alanyl-L-threonine transport via ABC system, periplasmatic
   L-alanyl-L-threonine [periplasm] + ATP [cytosol] + H2O [cytosol] => ADP [cytosol] + L-alanyl-L-threonine [cytosol] + H+ [cytosol] + phosphate [cytosol]

30. L-alanine diffusion extracellular to periplasm
   L-alanine [extracellular space] <=> L-alanine [periplasm]

31. L-Alanine Reversible Transport via Proton Symport, periplasmatic
   L-alanine [periplasm] + H+ [periplasm] <=> L-alanine [cytosol] + H+ [cytosol]

32. S-Adenosyl-L-methionine diffusion extracellular to periplasm
   S-Adenosyl-L-methionine [extracellular space] <=> S-Adenosyl-L-methionine [periplasm]

33. S-adenosyl-L-methionine transport in via proton symport, periplasmatic
   S-Adenosyl-L-methionine [periplasm] + H+ [periplasm] => S-Adenosyl-L-methionine [cytosol] + H+ [cytosol]

34. D-Arabinose diffusion extracellular to periplasm
   D-Arabinose [extracellular space] <=> D-Arabinose [periplasm]

35. D-Arabinose transport via proton symport, periplasmatic
   D-Arabinose [periplasm] + H+ [periplasm] <=> D-Arabinose [cytosol] + H+ [cytosol]

36. Arbutin diffusion extracellular to periplasm
   Arbutin [extracellular space] <=> Arbutin [periplasm]

37. arbutin transport via PEP:Pyr PTS, periplasmatic
   Arbutin [periplasm] + Phosphoenolpyruvate [cytosol] => Arbutin 6-phosphate [cytosol] + Pyruvate [cytosol]

38. L-arginine diffusion extracellular to periplasm
   L-arginine [extracellular space] <=> L-arginine [periplasm]

39. L arginine transport in via proton symport, periplasmatic
   L-arginine [periplasm] + H+ [periplasm] => L-arginine [cytosol] + H+ [cytosol]

40. L-aspartate diffusion extracellular to periplasm
   L-aspartate [extracellular space] <=> L-aspartate [periplasm]

41. L-aspartate reversible transport via proton symport, periplasmatic
   L-aspartate [periplasm] + H+ [periplasm] <=> L-aspartate [cytosol] + H+ [cytosol]

42. Biotin diffusion extracellular to periplasm
   Biotin [extracellular space] <=> Biotin [periplasm]

43. Biotin transport via ABC system, periplasmatic
   ATP [cytosol] + Biotin [periplasm] + H2O [cytosol] => ADP [cytosol] + Biotin [cytosol] + H+ [cytosol] + phosphate [cytosol]

44. calcium(2+) diffusion extracellular to periplasm, EC 3.6.3.8
   calcium(2+) [extracellular space] <=> calcium(2+) [periplasm]

45. Calcium transport via proton antiport, irreversible, periplasmatic
   calcium(2+) [periplasm] + H+ [cytosol] => calcium(2+) [cytosol] + H+ [periplasm]

46. Cob(I)alamin diffusion extracellular to periplasm
   Cob(I)alamin [extracellular space] <=> Cob(I)alamin [periplasm]

47. Cob(1)alamin transport via ABC system, periplasmatic, EC 3.6.3.33
   ATP [cytosol] + Cob(I)alamin [periplasm] + H2O [cytosol] => ADP [cytosol] + Cob(I)alamin [cytosol] + H+ [cytosol] + phosphate [cytosol]

48. cadmium transport out via ABC system, periplasmatic
   ATP [cytosol] + Cadmium [cytosol] + H2O [cytosol] => ADP [cytosol] + Cadmium [periplasm] + H+ [cytosol] + phosphate [cytosol]

49. Cadmium diffusion extracellular to periplasm
   Cadmium [extracellular space] <=> Cadmium [periplasm]

50. L-cysteinylglycine diffusion extracellular to periplasm
   L-cysteinylglycine [extracellular space] <=> L-cysteinylglycine [periplasm]

51. L-cysteinylglycine transport via ABC system, periplasmatic
   ATP [cytosol] + L-cysteinylglycine [periplasm] + H2O [cytosol] => ADP [cytosol] + L-cysteinylglycine [cytosol] + H+ [cytosol] + phosphate [cytosol]

52. Citrate diffusion extracellular to periplasm
   Citrate [extracellular space] <=> Citrate [periplasm]

53. citrate transport in via proton symport, periplasmatic
   Citrate [periplasm] + H+ [periplasm] => Citrate [cytosol] + H+ [cytosol]

54. Chloride diffusion extracellular to periplasm
   Chloride [extracellular space] <=> Chloride [periplasm]

55. Chloride/proton antiport, periplasmatic
   2 Chloride [periplasm] + H+ [cytosol] <=> 2 Chloride [cytosol] + H+ [periplasm]

56. carbon dioxide diffusion extracellular to periplasm
   CO2 [extracellular space] <=> CO2 [periplasm]

57. CO2 Transporter via Diffusion, periplasmatic
   CO2 [periplasm] <=> CO2 [cytosol]

58. Co2+ diffusion extracellular to periplasm
   Co2+ [extracellular space] <=> Co2+ [periplasm]

59. cobalt transport in/out via permease (no H+), periplasmatic
   Co2+ [cytosol] <=> Co2+ [periplasm]

60. chromate transport out via proton antiport, periplasmatic
   chromate [cytosol] + H+ [periplasm] <=> chromate [periplasm] + H+ [cytosol]

61. chromate diffusion extracellular to periplasm
   chromate [extracellular space] <=> chromate [periplasm]

62. Cu2+ diffusion extracellular to periplasm
   Cu2+ [extracellular space] <=> Cu2+ [periplasm]

63. Copper transport via ABC system, periplasmatic
   ATP [cytosol] + Cu2+ [periplasm] + H2O [cytosol] => ADP [cytosol] + Cu2+ [cytosol] + H+ [cytosol] + phosphate [cytosol]

64. Copper export via ATPase, periplasmatic
   ATP [cytosol] + Cu2+ [cytosol] + H2O [cytosol] => ADP [cytosol] + Cu2+ [periplasm] + H+ [cytosol] + phosphate [cytosol]

65. laurate diffusion extracellular to periplasm
   laurate [extracellular space] <=> laurate [periplasm]

66. Fatty acid (dodecanoate) transport via facilitated irreversible diffusion, periplasmatic
   laurate [periplasm] <=> laurate [cytosol]

67. Dextrin diffusion extracellular to periplasm
   Dextrin [extracellular space] <=> Dextrin [periplasm]

68. Dextrin uptake via ABC transporter, periplasmatic
   ATP [cytosol] + Dextrin [periplasm] + H2O [cytosol] => ADP [cytosol] + Dextrin [cytosol] + H+ [cytosol] + phosphate [cytosol]

69. ethanol diffusion extracellular to periplasm
   Ethanol [extracellular space] <=> Ethanol [periplasm]

70. ethanol reversible transport via proton symport, periplasmatic
   Ethanol [periplasm] + H+ [periplasm] <=> Ethanol [cytosol] + H+ [cytosol]

71. Fe2+ diffusion extracellular to periplasm
   Fe2+ [extracellular space] <=> Fe2+ [periplasm]

72. Transport of Iron (Fe2+) , periplasmatic
   Fe2+ [periplasm] => Fe2+ [cytosol]

73. Fe3+ diffusion extracellular to periplasm
   Fe3+ [extracellular space] <=> Fe3+ [periplasm]

74. iron (III) transport via ABC system, periplasmatic, EC 3.6.3.30
   ATP [cytosol] + Fe3+ [periplasm] + H2O [cytosol] => ADP [cytosol] + Fe3+ [cytosol] + H+ [cytosol] + phosphate [cytosol]

75. Ferrichrome diffusion extracellular to periplasm
   Ferrichrome [extracellular space] <=> Ferrichrome [periplasm]

76. Ferrichrome transport via ABC module, periplasmatic, EC 3.6.3.34
   ATP [cytosol] + Ferrichrome [periplasm] + H2O [cytosol] => ADP [cytosol] + Ferrichrome [cytosol] + H+ [cytosol] + phosphate [cytosol]

77. Folate diffusion extracellular to periplasm
   Folate [extracellular space] <=> Folate [periplasm]

78. FOLt, periplasmatic
   Folate [periplasm] + H+ [periplasm] <=> Folate [cytosol] + H+ [cytosol]

79. Formate diffusion extracellular to periplasm
   Formate [extracellular space] <=> Formate [periplasm]

80. formate transport via diffusion, periplasmatic
   Formate [periplasm] <=> Formate [cytosol]

81. D-Fructose diffusion extracellular to periplasm
   D-Fructose [extracellular space] <=> D-Fructose [periplasm]

82. Fructose transport via PEP:Pyr PTS (f6p generating), periplasmatic
   D-Fructose [periplasm] + Phosphoenolpyruvate [cytosol] => D-Fructose 6-phosphate [cytosol] + Pyruvate [cytosol]

83. D-fructose transport via PEP:Pyr PTS, periplasmatic
   D-Fructose [periplasm] + Phosphoenolpyruvate [cytosol] => D-Fructose 1-phosphate [cytosol] + Pyruvate [cytosol]

84. galactitol diffusion extracellular to periplasm
   galactitol [extracellular space] <=> galactitol [periplasm]

85. Galactitol transport via PEP:Pyr PTS, periplasmatic
   galactitol [periplasm] + Phosphoenolpyruvate [cytosol] => Galactitol 1-phosphate [cytosol] + Pyruvate [cytosol]

86. D-Galactose diffusion extracellular to periplasm
   D-Galactose [extracellular space] <=> D-Galactose [periplasm]

87. D-galactose transport via ABC system, periplasmatic, EC 3.6.3.17
   ATP [cytosol] + D-Galactose [periplasm] + H2O [cytosol] => ADP [cytosol] + D-Galactose [cytosol] + H+ [cytosol] + phosphate [cytosol]

88. D-Glucosamine diffusion extracellular to periplasm
   D-Glucosamine [extracellular space] <=> D-Glucosamine [periplasm]

89. D-glucosamine transport via PEP:Pyr PTS, periplasmatic
   D-Glucosamine [periplasm] + Phosphoenolpyruvate [cytosol] => D-Glucosamine 6-phosphate [cytosol] + Pyruvate [cytosol]

90. D-gluconate diffusion extracellular to periplasm
   D-gluconate [extracellular space] <=> D-gluconate [periplasm]

91. D-gluconate transport via proton symport, reversible, periplasmatic
   D-gluconate [periplasm] + H+ [periplasm] <=> D-gluconate [cytosol] + H+ [cytosol]

92. D-glucose diffusion extracellular to periplasm
   D-glucose [extracellular space] <=> D-glucose [periplasm]

93. D-glucose transport via ABC system, periplasmatic, EC 3.6.3.17
   ATP [cytosol] + D-glucose [periplasm] + H2O [cytosol] => ADP [cytosol] + D-glucose [cytosol] + H+ [cytosol] + phosphate [cytosol]

94. D-glucose transport via PEP:Pyr PTS, periplasmatic
   D-glucose [periplasm] + Phosphoenolpyruvate [cytosol] => D-Glucose 6-phosphate [cytosol] + Pyruvate [cytosol]

95. L-glutamate diffusion extracellular to periplasm
   L-glutamate [extracellular space] <=> L-glutamate [periplasm]

96. L-glutamate transport via proton symport, reversible, periplasmatic
   L-glutamate [periplasm] + H+ [periplasm] <=> L-glutamate [cytosol] + H+ [cytosol]

97. Major Facilitator (Mfs) Tcdb:2.A.18.6.3, periplasmatic
   L-glutamate [periplasm] + Sodium [periplasm] => L-glutamate [cytosol] + Sodium [cytosol]

98. Glycyl-L-asparagine diffusion extracellular to periplasm
   Glycyl-L-asparagine [extracellular space] <=> Glycyl-L-asparagine [periplasm]

99. Glycyl-L-asparagine transport via ABC system, periplasmatic
   ATP [cytosol] + Glycyl-L-asparagine [periplasm] + H2O [cytosol] => ADP [cytosol] + Glycyl-L-asparagine [cytosol] + H+ [cytosol] + phosphate [cytosol]

100. Glycyl-L-aspartate diffusion extracellular to periplasm
   Glycyl-L-aspartate [extracellular space] <=> Glycyl-L-aspartate [periplasm]

101. Glycyl-L-aspartate transport via ABC system, periplasmatic
   ATP [cytosol] + Glycyl-L-aspartate [periplasm] + H2O [cytosol] => ADP [cytosol] + Glycyl-L-aspartate [cytosol] + H+ [cytosol] + phosphate [cytosol]

102. Glycerol 3-phosphate diffusion extracellular to periplasm
   Glycerol 3-phosphate [extracellular space] <=> Glycerol 3-phosphate [periplasm]

103. sn-Glycerol 3-phosphate transport via ABC system, periplasmatic, EC 3.6.3.20
   ATP [cytosol] + Glycerol 3-phosphate [periplasm] + H2O [cytosol] => ADP [cytosol] + Glycerol 3-phosphate [cytosol] + H+ [cytosol] + phosphate [cytosol]

104. Gly-Cys diffusion extracellular to periplasm
   Gly-Cys [extracellular space] <=> Gly-Cys [periplasm]

105. Gly-Cys ABC transporter, periplasmatic
   ATP [cytosol] + Gly-Cys [periplasm] + H2O [cytosol] => ADP [cytosol] + Gly-Cys [cytosol] + H+ [cytosol] + phosphate [cytosol]

106. Glycerol diffusion extracellular to periplasm
   Glycerol [extracellular space] <=> Glycerol [periplasm]

107. Glycerol Transport via Channel, periplasmatic
   Glycerol [cytosol] <=> Glycerol [periplasm]

108. Glycyl-L-glutamine diffusion extracellular to periplasm
   Glycyl-L-glutamine [extracellular space] <=> Glycyl-L-glutamine [periplasm]

109. Glycyl-L-glutamine transport via ABC system, periplasmatic
   ATP [cytosol] + Glycyl-L-glutamine [periplasm] + H2O [cytosol] => ADP [cytosol] + Glycyl-L-glutamine [cytosol] + H+ [cytosol] + phosphate [cytosol]

110. Glycyl-L-glutamate diffusion extracellular to periplasm
   Glycyl-L-glutamate [extracellular space] <=> Glycyl-L-glutamate [periplasm]

111. Glycyl-L-glutamate transport via ABC system, periplasmatic
   ATP [cytosol] + Glycyl-L-glutamate [periplasm] + H2O [cytosol] => ADP [cytosol] + Glycyl-L-glutamate [cytosol] + H+ [cytosol] + phosphate [cytosol]

112. Glycylleucine diffusion extracellular to periplasm
   Glycylleucine [extracellular space] <=> Glycylleucine [periplasm]

113. Transport of Glycylleucine by the Apical Pept1 Amino Acid Transporters, periplasmatic
   Glycylleucine [periplasm] + H+ [periplasm] => Glycylleucine [cytosol] + H+ [cytosol]

114. Glycyl-L-methionine diffusion extracellular to periplasm
   Glycyl-L-methionine [extracellular space] <=> Glycyl-L-methionine [periplasm]

115. Glycyl-L-methionine transport via ABC system, periplasmatic
   ATP [cytosol] + Glycyl-L-methionine [periplasm] + H2O [cytosol] => ADP [cytosol] + Glycyl-L-methionine [cytosol] + H+ [cytosol] + phosphate [cytosol]

116. Glycylphenylalanine diffusion extracellular to periplasm
   Glycylphenylalanine [extracellular space] <=> Glycylphenylalanine [periplasm]

117. Glycyl-L-phenylalanine transport via ABC system, periplasmatic
   ATP [cytosol] + Glycylphenylalanine [periplasm] + H2O [cytosol] => ADP [cytosol] + Glycylphenylalanine [cytosol] + H+ [cytosol] + phosphate [cytosol]

118. Glycylproline diffusion extracellular to periplasm
   Glycylproline [extracellular space] <=> Glycylproline [periplasm]

119. Glycyl-L-proline transport via ABC system, periplasmatic
   ATP [cytosol] + Glycylproline [periplasm] + H2O [cytosol] => ADP [cytosol] + Glycylproline [cytosol] + H+ [cytosol] + phosphate [cytosol]

120. Glycyl-L-tyrosine diffusion extracellular to periplasm
   Glycyl-L-tyrosine [extracellular space] <=> Glycyl-L-tyrosine [periplasm]

121. Glycyl-L-tyrosine transport via ABC system, periplasmatic
   ATP [cytosol] + Glycyl-L-tyrosine [periplasm] + H2O [cytosol] => ADP [cytosol] + Glycyl-L-tyrosine [cytosol] + H+ [cytosol] + phosphate [cytosol]

122. Glycine diffusion extracellular to periplasm
   Glycine [extracellular space] <=> Glycine [periplasm]

123. glycine reversible transport via sodium symport, periplasmatic
   Glycine [periplasm] + Sodium [periplasm] <=> Glycine [cytosol] + Sodium [cytosol]

124. Water diffusion extracellular to periplasm
   H2O [extracellular space] <=> H2O [periplasm]

125. H2O Transport via Diffusion, periplasmatic
   H2O [periplasm] <=> H2O [cytosol]

126. Mercury (Hg+2) ABC transporter, periplasmatic
   ATP [cytosol] + H2O [cytosol] + Hg2+ [cytosol] => ADP [cytosol] + H+ [cytosol] + Hg2+ [periplasm] + phosphate [cytosol]

127. Hg2+ diffusion extracellular to periplasm
   Hg2+ [extracellular space] <=> Hg2+ [periplasm]

128. proton diffusion extracellular to periplasm
   H+ [extracellular space] <=> H+ [periplasm]

129. L-isoleucine diffusion extracellular to periplasm
   L-isoleucine [extracellular space] <=> L-isoleucine [periplasm]

130. L-isoleucine transport via ABC system, periplasmatic
   ATP [cytosol] + H2O [cytosol] + L-isoleucine [periplasm] => ADP [cytosol] + H+ [cytosol] + L-isoleucine [cytosol] + phosphate [cytosol]

131. potassium diffusion extracellular to periplasm
   potassium [extracellular space] <=> potassium [periplasm]

132. potassium transport via uniport reversible (facilitated diffusion), periplasmatic
   potassium [periplasm] <=> potassium [cytosol]

133. potassium proton antiporter irreversible, periplasmatic
   H+ [periplasm] + potassium [cytosol] => H+ [cytosol] + potassium [periplasm]

134. potassium irreversible transport  via proton symport, periplasmatic
   H+ [periplasm] + potassium [periplasm] => H+ [cytosol] + potassium [cytosol]

135. Lactose diffusion extracellular to periplasm
   Lactose [extracellular space] <=> Lactose [periplasm]

136. lactose transport via ABC system (import), periplasmatic
   ATP [cytosol] + H2O [cytosol] + Lactose [periplasm] => ADP [cytosol] + H+ [cytosol] + Lactose [cytosol] + phosphate [cytosol]

137. L-leucine diffusion extracellular to periplasm
   L-leucine [extracellular space] <=> L-leucine [periplasm]

138. L-leucine transport via ABC system, periplasmatic
   ATP [cytosol] + H2O [cytosol] + L-leucine [periplasm] => ADP [cytosol] + H+ [cytosol] + L-leucine [cytosol] + phosphate [cytosol]

139. Maltose diffusion extracellular to periplasm
   Maltose [extracellular space] <=> Maltose [periplasm]

140. maltose transport via ABC system, periplasmatic, EC 3.6.3.19
   ATP [cytosol] + H2O [cytosol] + Maltose [periplasm] => ADP [cytosol] + H+ [cytosol] + Maltose [cytosol] + phosphate [cytosol]

141. maltose transport via PEP:Pyr PTS, periplasmatic
   Maltose [periplasm] + Phosphoenolpyruvate [cytosol] => Maltose 6-phosphate [cytosol] + Pyruvate [cytosol]

142. mannotriose (beta-1,4) diffusion extracellular to periplasm
   mannotriose (beta-1,4) [extracellular space] <=> mannotriose (beta-1,4) [periplasm]

143. mannotriose transport via ABC transporter, periplasmatic
   ATP [cytosol] + H2O [cytosol] + mannotriose (beta-1,4) [periplasm] => ADP [cytosol] + H+ [cytosol] + mannotriose (beta-1,4) [cytosol] + phosphate [cytosol]

144. D-Mannose diffusion extracellular to periplasm
   D-Mannose [extracellular space] <=> D-Mannose [periplasm]

145. mannose transport via ABC transporter, periplasmatic
   ATP [cytosol] + H2O [cytosol] + D-Mannose [periplasm] => ADP [cytosol] + H+ [cytosol] + D-Mannose [cytosol] + phosphate [cytosol]

146. D-mannose transport via PEP:Pyr PTS, periplasmatic
   D-Mannose [periplasm] + Phosphoenolpyruvate [cytosol] => D-Mannose 6-phosphate [cytosol] + Pyruvate [cytosol]

147. Melibiose diffusion extracellular to periplasm
   Melibiose [extracellular space] <=> Melibiose [periplasm]

148. melibiose transport via ABC system (import), periplasmatic
   ATP [cytosol] + H2O [cytosol] + Melibiose [periplasm] => ADP [cytosol] + H+ [cytosol] + Melibiose [cytosol] + phosphate [cytosol]

149. L-methionyl-L-alanine diffusion extracellular to periplasm
   L-methionyl-L-alanine [extracellular space] <=> L-methionyl-L-alanine [periplasm]

150. L-methionyl-L-alanine transport via ABC system, periplasmatic
   ATP [cytosol] + H2O [cytosol] + L-methionyl-L-alanine [periplasm] => ADP [cytosol] + H+ [cytosol] + L-methionyl-L-alanine [cytosol] + phosphate [cytosol]

151. L-methionine-R-sulfoxide diffusion extracellular to periplasm
   L-methionine-R-sulfoxide [extracellular space] <=> L-methionine-R-sulfoxide [periplasm]

152. L-methionine R-oxide transport via ABC system, periplasmatic
   ATP [cytosol] + H2O [cytosol] + L-methionine-R-sulfoxide [periplasm] => ADP [cytosol] + H+ [cytosol] + L-methionine-R-sulfoxide [cytosol] + phosphate [cytosol]

153. L-Methionine Sulfoxide diffusion extracellular to periplasm
   L-Methionine Sulfoxide [extracellular space] <=> L-Methionine Sulfoxide [periplasm]

154. L-methionine S-oxide transport via ABC system, periplasmatic
   ATP [cytosol] + H2O [cytosol] + L-Methionine Sulfoxide [periplasm] => ADP [cytosol] + H+ [cytosol] + L-Methionine Sulfoxide [cytosol] + phosphate [cytosol]

155. D-Methionine diffusion extracellular to periplasm
   D-Methionine [extracellular space] <=> D-Methionine [periplasm]

156. D-methionine transport via ABC system, periplasmatic
   ATP [cytosol] + H2O [cytosol] + D-Methionine [periplasm] => ADP [cytosol] + H+ [cytosol] + D-Methionine [cytosol] + phosphate [cytosol]

157. L-methionine diffusion extracellular to periplasm
   L-methionine [extracellular space] <=> L-methionine [periplasm]

158. L-methionine transport via ABC system, periplasmatic
   ATP [cytosol] + H2O [cytosol] + L-methionine [periplasm] => ADP [cytosol] + H+ [cytosol] + L-methionine [cytosol] + phosphate [cytosol]

159. magnesium diffusion extracellular to periplasm
   magnesium [extracellular space] <=> magnesium [periplasm]

160. magnesium transport via ABC system, periplasmatic
   ATP [cytosol] + H2O [cytosol] + magnesium [periplasm] => ADP [cytosol] + H+ [cytosol] + magnesium [cytosol] + phosphate [cytosol]

161. magnesium transport in/out via permease (no H+), periplasmatic
   magnesium [cytosol] <=> magnesium [periplasm]

162. Mn2+ diffusion extracellular to periplasm
   Mn2+ [extracellular space] <=> Mn2+ [periplasm]

163. manganese transport in via proton symport, periplasmatic
   H+ [periplasm] + Mn2+ [periplasm] => H+ [cytosol] + Mn2+ [cytosol]

164. D-Mannitol diffusion extracellular to periplasm
   D-Mannitol [extracellular space] <=> D-Mannitol [periplasm]

165. mannitol transport via PEP:Pyr PTS, periplasmatic
   D-Mannitol [periplasm] + Phosphoenolpyruvate [cytosol] => D-Mannitol 1-phosphate [cytosol] + Pyruvate [cytosol]

166. Sodium diffusion extracellular to periplasm
   Sodium [extracellular space] <=> Sodium [periplasm]

167. Nicotinate diffusion extracellular to periplasm
   Nicotinate [extracellular space] <=> Nicotinate [periplasm]

168. Uptake of Nicotinic Acid , periplasmatic
   Nicotinate [periplasm] => Nicotinate [cytosol]

169. Sodium Proton Antiporter (H:Na Is 1:1), periplasmatic
   H+ [periplasm] + Sodium [cytosol] <=> H+ [cytosol] + Sodium [periplasm]

170. Transport of Ammonium ion, periplasmatic
   Ammonium [periplasm] <=> Ammonium [cytosol]

171. Ammonium diffusion extracellular to periplasm
   Ammonium [extracellular space] <=> Ammonium [periplasm]

172. nickel diffusion extracellular to periplasm
   nickel [extracellular space] <=> nickel [periplasm]

173. nickel transport via ABC system, periplasmatic
   ATP [cytosol] + H2O [cytosol] + nickel [periplasm] => ADP [cytosol] + H+ [cytosol] + nickel [cytosol] + phosphate [cytosol]

174. O2 transport in via diffusion, periplasmatic
   O2 [periplasm] => O2 [cytosol]

175. O2 diffusion extracellular to periplasm
   O2 [extracellular space] <=> O2 [periplasm]

176. Lead diffusion extracellular to periplasm
   Lead [extracellular space] <=> Lead [periplasm]

177. Lead (Pb+2) ABC transporter, periplasmatic
   ATP [cytosol] + H2O [cytosol] + Lead [cytosol] => ADP [cytosol] + H+ [cytosol] + Lead [periplasm] + phosphate [cytosol]

178. Protoheme diffusion extracellular to periplasm
   Protoheme [extracellular space] <=> Protoheme [periplasm]

179. Heme transport via ABC system, periplasmatic
   ATP [cytosol] + H2O [cytosol] + Protoheme [periplasm] => ADP [cytosol] + H+ [cytosol] + Protoheme [cytosol] + phosphate [cytosol]

180. L-phenylalanine diffusion extracellular to periplasm
   L-phenylalanine [extracellular space] <=> L-phenylalanine [periplasm]

181. L-phenylalanine reversible transport via proton symport, periplasmatic
   H+ [periplasm] + L-phenylalanine [periplasm] <=> H+ [cytosol] + L-phenylalanine [cytosol]

182. phosphate transport via ABC system, periplasmatic
   ATP [cytosol] + H2O [cytosol] + phosphate [periplasm] => ADP [cytosol] + H+ [cytosol] + 2 phosphate [cytosol]

183. PIt6b irreversible, periplasmatic
   H+ [periplasm] + phosphate [periplasm] => H+ [cytosol] + phosphate [cytosol]

184. PIt7ir, periplasmatic
   3 Sodium [periplasm] + phosphate [periplasm] => 3 Sodium [cytosol] + phosphate [cytosol]

185. hydrogenphosphate diffusion extracellular to periplasm
   phosphate [extracellular space] <=> phosphate [periplasm]

186. (R)-Pantothenate diffusion extracellular to periplasm
   (R)-Pantothenate [extracellular space] <=> (R)-Pantothenate [periplasm]

187. Pantothenate reversible transport via proton symport, periplasmatic
   H+ [periplasm] + (R)-Pantothenate [periplasm] <=> H+ [cytosol] + (R)-Pantothenate [cytosol]

188. Diphosphate export via proton symport, periplasmatic
   H+ [cytosol] + Diphosphate [cytosol] => H+ [periplasm] + Diphosphate [periplasm]

189. Diphosphate diffusion extracellular to periplasm
   Diphosphate [extracellular space] <=> Diphosphate [periplasm]

190. Putrescine diffusion extracellular to periplasm
   Putrescine [extracellular space] <=> Putrescine [periplasm]

191. Putrescine-ABC transport, periplasmatic, EC 3.6.3.31
   ATP [cytosol] + H2O [cytosol] + Putrescine [periplasm] => ADP [cytosol] + H+ [cytosol] + phosphate [cytosol] + Putrescine [cytosol]

192. Pyridoxal diffusion extracellular to periplasm
   Pyridoxal [extracellular space] <=> Pyridoxal [periplasm]

193. Transport of Pyridoxal , periplasmatic
   Pyridoxal [periplasm] <=> Pyridoxal [cytosol]

194. Raffinose diffusion extracellular to periplasm
   Raffinose [extracellular space] <=> Raffinose [periplasm]

195. raffinose transport via ABC system (import), periplasmatic
   ATP [cytosol] + H2O [cytosol] + Raffinose [periplasm] => ADP [cytosol] + H+ [cytosol] + phosphate [cytosol] + Raffinose [cytosol]

196. Riboflavin diffusion extracellular to periplasm
   Riboflavin [extracellular space] <=> Riboflavin [periplasm]

197. riboflavin transport in via proton symport reversible, periplasmatic
   H+ [periplasm] + Riboflavin [periplasm] <=> H+ [cytosol] + Riboflavin [cytosol]

198. Salicin diffusion extracellular to periplasm
   Salicin [extracellular space] <=> Salicin [periplasm]

199. salicin transport via PEP:Pyr PTS, periplasmatic
   Phosphoenolpyruvate [cytosol] + Salicin [periplasm] => Pyruvate [cytosol] + Salicin 6-phosphate [cytosol]

200. D-glucitol diffusion extracellular to periplasm
   D-glucitol [extracellular space] <=> D-glucitol [periplasm]

201. D sorbitol transport via PEPPyr PTS, periplasmatic
   Phosphoenolpyruvate [cytosol] + D-glucitol [periplasm] => Pyruvate [cytosol] + D-Sorbitol 6-phosphate [cytosol]

202. Siroheme diffusion extracellular to periplasm
   Siroheme [extracellular space] <=> Siroheme [periplasm]

203. Siroheme transport via ABC system, periplasmatic
   ATP [cytosol] + H2O [cytosol] + Siroheme [periplasm] => ADP [cytosol] + H+ [cytosol] + phosphate [cytosol] + Siroheme [cytosol]

204. sulfate diffusion extracellular to periplasm
   sulfate [extracellular space] <=> sulfate [periplasm]

205. sulfate transport in via proton symport, periplasmatic
   H+ [periplasm] + sulfate [periplasm] <=> H+ [cytosol] + sulfate [cytosol]

206. Spermidine diffusion extracellular to periplasm
   Spermidine [extracellular space] <=> Spermidine [periplasm]

207. spermidine transport via ABC system, periplasmatic, EC 3.6.3.31
   ATP [cytosol] + H2O [cytosol] + Spermidine [periplasm] => ADP [cytosol] + H+ [cytosol] + phosphate [cytosol] + Spermidine [cytosol]

208. spermidine transport out via proton antiport, periplasmatic
   H+ [periplasm] + Spermidine [cytosol] => H+ [cytosol] + Spermidine [periplasm]

209. Stachyose diffusion extracellular to periplasm
   Stachyose [extracellular space] <=> Stachyose [periplasm]

210. stachyose transport via ABC system (import), periplasmatic
   ATP [cytosol] + H2O [cytosol] + Stachyose [periplasm] => ADP [cytosol] + H+ [cytosol] + phosphate [cytosol] + Stachyose [cytosol]

211. Succinate diffusion extracellular to periplasm
   Succinate [extracellular space] <=> Succinate [periplasm]

212. Succinate transport via diffusion, periplasmatic
   Succinate [cytosol] <=> Succinate [periplasm]

213. Sucrose diffusion extracellular to periplasm
   Sucrose [extracellular space] <=> Sucrose [periplasm]

214. sucrose transport via PEP:Pyr PTS, periplasmatic
   Phosphoenolpyruvate [cytosol] + Sucrose [periplasm] => Pyruvate [cytosol] + Sucrose 6-phosphate [cytosol]

215. Thiamin diffusion extracellular to periplasm
   Thiamin [extracellular space] <=> Thiamin [periplasm]

216. thiamine transport via ABC system, periplasmatic
   ATP [cytosol] + H2O [cytosol] + Thiamin [periplasm] => ADP [cytosol] + H+ [cytosol] + phosphate [cytosol] + Thiamin [cytosol]

217. Thymidine diffusion extracellular to periplasm
   Thymidine [extracellular space] <=> Thymidine [periplasm]

218. Thymidine Transport in via Proton Symport Reversible, periplasmatic
   H+ [periplasm] + Thymidine [periplasm] <=> H+ [cytosol] + Thymidine [cytosol]

219. Trehalose diffusion extracellular to periplasm
   Trehalose [extracellular space] <=> Trehalose [periplasm]

220. trehalose transport via PEP:Pyr PTS, periplasmatic, EC 2.7.1.69
   Phosphoenolpyruvate [cytosol] + Trehalose [periplasm] => Pyruvate [cytosol] + alpha,alpha-Trehalose 6-phosphate [cytosol]

221. L-tryptophan diffusion extracellular to periplasm
   L-tryptophan [extracellular space] <=> L-tryptophan [periplasm]

222. L-tryptophan reversible transport via proton symport, periplasmatic
   H+ [periplasm] + L-tryptophan [periplasm] <=> H+ [cytosol] + L-tryptophan [cytosol]

223. D-Turanose diffusion extracellular to periplasm
   D-Turanose [extracellular space] <=> D-Turanose [periplasm]

224. D-Turanose transport via ABC system, periplasmatic
   ATP [cytosol] + H2O [cytosol] + D-Turanose [periplasm] => ADP [cytosol] + H+ [cytosol] + phosphate [cytosol] + D-Turanose [cytosol]

225. uracil diffusion extracellular to periplasm
   uracil [extracellular space] <=> uracil [periplasm]

226. uracil transport in via proton symport reversible, periplasmatic
   H+ [periplasm] + uracil [periplasm] <=> H+ [cytosol] + uracil [cytosol]

227. L-valine diffusion extracellular to periplasm
   L-valine [extracellular space] <=> L-valine [periplasm]

228. L-valine transport via ABC system, periplasmatic
   ATP [cytosol] + H2O [cytosol] + L-valine [periplasm] => ADP [cytosol] + H+ [cytosol] + phosphate [cytosol] + L-valine [cytosol]

229. Zinc diffusion extracellular to periplasm
   Zinc [extracellular space] <=> Zinc [periplasm]

230. zinc transport via ABC system, periplasmatic, EC 3.6.3.5
   ATP [cytosol] + H2O [cytosol] + Zinc [periplasm] => ADP [cytosol] + H+ [cytosol] + phosphate [cytosol] + Zinc [cytosol]